Organism: Hungatella hathewayi DSM 13479, genome GCF_025149285.1 (Clostridia); 18 of 21 orthologous groups of one pathway present.

- RpsA, Ribosomal protein S1 (COG0539): NQ487_RS20210 (WP_006775293.1, 367 aa), NQ487_RS24375 (WP_070102369.1, 320 aa), NQ487_RS29755 (WP_006771395.1, 347 aa), NQ487_RS31000 (WP_006773329.1, 485 aa)
- RpsB, Ribosomal protein S2 (COG0052): NQ487_RS13760 (WP_039892043.1, 246 aa)
- RpsC, Ribosomal protein S3 (COG0092): NQ487_RS26900 (WP_006771875.1, 218 aa)
- RpsD, Ribosomal protein S4 or related protein (COG0522): NQ487_RS26790 (WP_006771854.1, 197 aa)
- RpsE, Ribosomal protein S5 (COG0098): NQ487_RS26845 (WP_006771863.1, 169 aa)
- RpsF, Ribosomal protein S6 (COG0360): NQ487_RS01985 (WP_006771652.1, 95 aa)
- RpsG, Ribosomal protein S7 (COG0049): NQ487_RS27065 (WP_006771912.1, 156 aa)
- RpsH, Ribosomal protein S8 (COG0096): NQ487_RS26860 (WP_022031107.1, 133 aa)
- RpsI, Ribosomal protein S9 (COG0103): NQ487_RS26730 (WP_006771840.1, 130 aa)
- RpsJ, Ribosomal protein S10 (COG0051): NQ487_RS26935 (WP_002604705.1, 105 aa)
- RpsL, Ribosomal protein S12 (COG0048): NQ487_RS27070 (WP_002604732.1, 139 aa)
- RpsM, Ribosomal protein S13 (COG0099): NQ487_RS26800 (WP_006771856.1, 122 aa)
- RpsO, Ribosomal protein S15P/S13E (COG0184): NQ487_RS21965 (WP_006771345.1, 88 aa)
- RpsP, Ribosomal protein S16 (COG0228): NQ487_RS15360 (WP_002603963.1, 80 aa)
- RpsQ, Ribosomal protein S17 (COG0186): NQ487_RS26885 (WP_002604695.1, 84 aa)
- RpsR, Ribosomal protein S18 (COG0238): NQ487_RS01995 (WP_002602079.1, 88 aa)
- RpsS, Ribosomal protein S19 (COG0185): NQ487_RS26910 (WP_002604700.1, 93 aa)
- RpsT, Ribosomal protein S20 (COG0268): NQ487_RS06835 (WP_022030915.1, 87 aa)
Not found in this genome: RpsK (COG0100), RpsN (COG0199), RpsU (COG0828)

Pathway or system: Ribosome 30S subunit.
